Organism: Zunongwangia profunda SM-A87, genome GCF_000023465.1 (Bacteroidota); 6 of 7 orthologous groups of one pathway present.

- SsuD, Pyrimidine monooxygenase RutA (COG2141; EC 1.14.99.46): ZPR_RS00915 (WP_013069702.1, 336 aa), ZPR_RS05065 (WP_013070556.1, 344 aa)
  (1) uracil + FMNH2 + NADH + O2 = (Z)-3-ureidoacrylate + FMN + NAD(+) + H2O + H(+). (2) thymine + FMNH2 + NADH + O2 = (Z)-2-methylureidoacrylate + FMN + NAD(+) + H2O + H(+)
- PncA, Ureidoacrylate amidohydrolase (COG1335; EC 3.5.1.110): ZPR_RS00770 (WP_013069671.1, 200 aa), ZPR_RS13825 (WP_013072334.1, 181 aa)
  (1) (Z)-3-ureidoacrylate + H2O + H(+) = (Z)-3-aminoacrylate + NH4(+) + CO2. (2) (Z)-2-methylureidoacrylate + H2O + H(+) = (Z)-2-methylaminoacrylate + NH4(+) + CO2
- RidA, Enamine deaminase RidA (COG0251; EC 3.5.99.10): ZPR_RS08285 (WP_013071226.1, 161 aa), ZPR_RS13020 (WP_013072164.1, 128 aa), ZPR_RS18660 (WP_013073328.1, 129 aa)
  (1) 2-iminobutanoate + H2O = 2-oxobutanoate + NH4(+). (2) 2-iminopropanoate + H2O = pyruvate + NH4(+)
- NfnB, Malonic semialdehyde reductase (COG0778; EC 1.1.1.298): ZPR_RS04015 (WP_013070339.1, 210 aa), ZPR_RS13590 (WP_013072282.1, 210 aa), ZPR_RS20595 (WP_013073716.1, 215 aa)
  3-hydroxypropanoate + NADP(+) = 3-oxopropanoate + NADPH + H(+)
- YdfG, 3-hydroxy acid dehydrogenase (COG4221; 1.1.1.298;EC 1.1.1.381): ZPR_RS01495 (WP_013069825.1, 251 aa), ZPR_RS06500 (WP_013070850.1, 247 aa), ZPR_RS12410 (WP_013072036.1, 237 aa), ZPR_RS12425 (WP_013072039.1, 248 aa), ZPR_RS20445 (WP_013073684.1, 244 aa), ZPR_RS23665 (WP_013070498.1, 90 aa)
  3-hydroxypropanoate + NADP(+) = 3-oxopropanoate + NADPH + H(+); L-allo-threonine + NADP(+) = aminoacetone + CO2 + NADPH
- RutF, NADH-flavin reductase (COG1853; EC 1.5.1.42): ZPR_RS17780 (WP_013073152.1, 218 aa), ZPR_RS21055 (WP_041579311.1, 291 aa)
  FMNH2 + NAD(+) = FMN + NADH + 2 H(+)
Not found in this genome: UraA (COG2233)

Pathway or system: Pyrimidine degradation.
